Solute transport > carrier-mediated transport > DMT superfamily > NST-TPT group > phosphometabolite transporter (TPT/PPT/GPT/XPT)
Chenopodium quinoa, MapMan bin assignment (MapMan store resource 546)

Identifier: 24.2.1.1.1
Parent bin: Solute transport > carrier-mediated transport > DMT superfamily > NST-TPT group

Genes assigned to this bin (12):
aur62000907-ra, aur62005067-ra, aur62008198-ra, aur62012665-ra, aur62014514-ra, aur62014867-ra, aur62015698-ra, aur62020506-ra, aur62021989-ra, aur62030951-ra, aur62031073-ra, aur62038022-ra
